A KEGG organism pathway
Organism: Ogataea parapolymorpha (Eukaryotes > Fungi > Ascomycetes > Pichiomycetes)
Projected from a reference pathway through KEGG orthologs, so not all of it need apply to this organism.

Reactions:
Dolichyl phosphate D-mannose + [Protein]-L-serine => (Man)1 (Ser/Thr)1. Dolichyl phosphate D-mannose + [Protein]-L-serine <=> Dolichyl phosphate + G13027 (R07620, EC 2.4.1.109). Catalysed by dolichyl-phosphate-mannose-protein mannosyltransferase: HPODL_01615, HPODL_01665, HPODL_00794, HPODL_02303, HPODL_01267.

The pathway described above: Mannose type O-glycan biosynthesis - Ogataea parapolymorpha
KEGG pathway opa00515
Class: Metabolism > Glycan biosynthesis and metabolism

Biosynthesis of mammalian O-mannosyl glycans is initiated by the transfer of mannose from mannose-P-Dol to serine or threonine residue, followed by extensions with N-acetylglucosamine (GlcNAc) and galactose (Gal) to generate core M1, M2 and M3 glycans. Core M1 and M2 glycans can then be further attached by fucose residues, sialic acid terminals and sulfatded glucuroinc acid terminals. Core M3 glycan is involved in the synthesis of alpha-dystroglycan, a heavily glycosylated protein found in muscle and brain tissues. Core M3 glycan contains a tandem repeat of ribitol 5-phosphate (Rbo5P) and -alpha3-GlcA-beta3-Xyl- repeating structures. Defects of genes encoding core glycans and modified core M3 glycans are associated with various congenital diseases, such as muscular dystrophies caused by reduced O-mannosylation of alpha-dystroglycan in skeletal muscles.
